MapMan bin: Lipid metabolism > phytosterol biosynthesis > phytosterol homeostasis
Species: Capsicum annuum
Database: MapMan bin assignment (PLAZA 5.0)
Identifier: 5.5.5
Parent bin: Lipid metabolism > phytosterol biosynthesis
Child terms with annotated genes: Lipid metabolism > phytosterol biosynthesis > phytosterol homeostasis > regulatory protein (HISE1) (1)

Lipid metabolism > phytosterol biosynthesis > phytosterol homeostasis > regulatory protein (HISE1) (1):
- CAN.G124.21
